WASHC2A: predicted functional interactions
Reactome functional interaction network. Organism: Homo sapiens.

WASHC2A has a predicted functional interaction (classifier score) with WASHC2C (0.92).